UDP-alpha-D-glucuronate biosynthesis in Rickettsia philipii str. 364D

Class: Nucleotide-sugar biosynthesis. Proteins placed by automatic annotation (unreviewed entries).

Sub-pathway: UDP-alpha-D-glucuronate from UDP-alpha-D-glucose
Step 1 of 1: UDP-glucose 6-dehydrogenase (EC 1.1.1.22). Genes: RSA_06670 (H6PVB1)
  UDP-alpha-D-glucose + 2 NAD(+) + H2O = UDP-alpha-D-glucuronate + 2 NADH + 3 H(+) [RHEA:23596]
